Hydrogen sulfide biosynthesis in Mycolicibacterium insubricum

Class: Sulfur metabolism. Proteins placed by automatic annotation (unreviewed entries).

Sub-pathway: sulfite from sulfate
Step 1 of 3: sulfate adenylyltransferase (EC 2.7.7.4). Genes: cysD (BST26_01865, A0A1X0DMC1)
  sulfate + ATP + H(+) = adenosine 5'-phosphosulfate + diphosphate [RHEA:18133]
Step 1 of 3: sulfate adenylyltransferase (EC 2.7.7.4); adenylyl-sulfate kinase (EC 2.7.1.25). Genes: cysC (BST26_01860, A0A1X0DMD1)
  sulfate + ATP + H(+) = adenosine 5'-phosphosulfate + diphosphate [RHEA:18133]
  adenosine 5'-phosphosulfate + ATP = 3'-phosphoadenylyl sulfate + ADP + H(+) [RHEA:24152]
